A KEGG organism pathway
Organism: Maribacter cobaltidurans (Prokaryotes > Bacteria > Bacteroidota > Maribacter)
The steps and any description are KEGG's general ones. This genome's genes are matched to them by orthology.

[Reaction sequence 1 (genes listed for only part of it)]
(1) L-Tyrosine <=> 3-(4-Hydroxyphenyl)pyruvate. L-Tyrosine + 2-Oxoglutarate <=> 3-(4-Hydroxyphenyl)pyruvate + L-Glutamate (R00734, EC 2.6.1.1, 2.6.1.9). Catalysed by aspartate aminotransferase: CJ263_13765, CJ263_14050; histidinol-phosphate aminotransferase: CJ263_09015, hisC (CJ263_18995), hisC (CJ263_11305), CJ263_20765.
(2) 3-(4-Hydroxyphenyl)pyruvate => Homogentisate. 3-(4-Hydroxyphenyl)pyruvate + Oxygen <=> Homogentisate + CO2 (R02521, EC 1.13.11.27). Catalysed by 4-hydroxyphenylpyruvate dioxygenase: hppD (CJ263_11310).
(3) Homogentisate => 4-Maleylacetoacetate. Homogentisate + Oxygen <=> 4-Maleylacetoacetate (R02519, EC 1.13.11.5). Catalysed by homogentisate 1,2-dioxygenase: CJ263_11315.
(4) 4-Maleylacetoacetate => 4-Fumarylacetoacetate. Reaction R03181. No gene is listed for this step.
(5) 4-Fumarylacetoacetate => Acetoacetate + Fumarate. Acetoacetate + Fumarate <=> 4-Fumarylacetoacetate + H2O (R01364, EC 3.7.1.2). Catalysed by fumarylacetoacetase: fahA (CJ263_11320).

[Further reactions]
* Tyramine => 4-Hydroxyphenylacetaldehyde. Tyramine + H2O + Oxygen <=> 4-Hydroxyphenylacetaldehyde + Ammonia + Hydrogen peroxide (R02382, EC 1.4.3.4). Catalysed by monoamine oxidase: CJ263_02540.
* Succinate semialdehyde => Succinate. Succinate semialdehyde + NAD+ + H2O <=> Succinate + NADH + H+ (R00713, EC 1.2.1.16). Catalysed by succinate-semialdehyde dehydrogenase / glutarate-semialdehyde dehydrogenase: CJ263_19540, CJ263_11455.
* Succinate semialdehyde => Succinate. Succinate semialdehyde + NADP+ + H2O <=> Succinate + NADPH + H+ (R00714, EC 1.2.1.16, 1.2.1.79). Catalysed by succinate-semialdehyde dehydrogenase / glutarate-semialdehyde dehydrogenase: CJ263_19540, CJ263_11455.
* Dopamine => 3,4-Dihydroxyphenylacetaldehyde. Dopamine + H2O + Oxygen <=> 3,4-Dihydroxyphenylacetaldehyde + Ammonia + Hydrogen peroxide (R04300, EC 1.4.3.4). Catalysed by monoamine oxidase: CJ263_02540.
* 3-Methoxytyramine => 3-Methoxy-4-hydroxyphenylacetaldehyde. 3-Methoxytyramine + H2O + Oxygen <=> 3-Methoxy-4-hydroxyphenylacetaldehyde + Hydrogen peroxide + Ammonia (R04890, EC 1.4.3.4). Catalysed by monoamine oxidase: CJ263_02540.
* L-Noradrenaline => 3,4-Dihydroxymandelaldehyde. L-Noradrenaline + H2O + Oxygen <=> 3,4-Dihydroxymandelaldehyde + Ammonia + Hydrogen peroxide (R02532, EC 1.4.3.4). Catalysed by monoamine oxidase: CJ263_02540.
* L-Normetanephrine => 3-Methoxy-4-hydroxyphenylglycolaldehyde. L-Normetanephrine + H2O + Oxygen <=> 3-Methoxy-4-hydroxyphenylglycolaldehyde + Ammonia + Hydrogen peroxide (R04893, EC 1.4.3.4). Catalysed by monoamine oxidase: CJ263_02540.
* L-Adrenaline => 3,4-Dihydroxymandelaldehyde. L-Adrenaline + H2O + Oxygen <=> 3,4-Dihydroxymandelaldehyde + Methylamine + Hydrogen peroxide (R02919, EC 1.4.3.4). Catalysed by monoamine oxidase: CJ263_02540.
* L-Metanephrine => 3-Methoxy-4-hydroxyphenylglycolaldehyde. L-Metanephrine + H2O + Oxygen <=> 3-Methoxy-4-hydroxyphenylglycolaldehyde + Hydrogen peroxide + Methylamine (R04894, EC 1.4.3.4). Catalysed by monoamine oxidase: CJ263_02540.

The pathway described above: Tyrosine metabolism - Maribacter cobaltidurans
KEGG pathway marb00350
Class: Metabolism > Amino acid metabolism
